TRNA-queuosine biosynthesis in Novosphingobium umbonatum

Class: tRNA modification. Proteins placed by automatic annotation (unreviewed entries).

Member: preQ1 synthase (EC 1.7.1.13). Genes: queF (EOE18_00400, A0A437NCG1)
  7-aminomethyl-7-carbaguanine + 2 NADP(+) = 7-cyano-7-carbaguanine + 2 NADPH + 3 H(+) [RHEA:13409]
Member: tRNA-guanosine(34) preQ1 transglycosylase (EC 2.4.2.29). Genes: tgt (EOE18_04870, A0A3S2USY3)
  7-aminomethyl-7-carbaguanine + guanosine(34) in tRNA = 7-aminomethyl-7-carbaguanosine(34) in tRNA + guanine [RHEA:24104]
Member: S-adenosylmethionine:tRNA ribosyltransferase-isomerase (EC 2.4.99.17). Genes: queA (EOE18_04850, A0A437N8B5)
  7-aminomethyl-7-carbaguanosine(34) in tRNA + S-adenosyl-L-methionine = epoxyqueuosine(34) in tRNA + adenine + L-methionine + 2 H(+) [RHEA:32155]
Member: epoxyqueuosine reductase (EC 1.17.99.6). Genes: queG (EOE18_12475, A0A3S2Y7Z4)
  epoxyqueuosine(34) in tRNA + AH2 = queuosine(34) in tRNA + A + H2O [RHEA:32159]
